Pathway: Pyrimidine metabolism - Gigantopelta aegis (peltospirid snail)
KEGG pathway gae00240
Organism: Gigantopelta aegis (peltospirid snail) (Eukaryotes > Animals > other Protostomes > Mollusks)
Derived from the reference map by orthology, which does not show that the pathway is active here.
Class: Metabolism > Nucleotide metabolism

Pyrimidine degradation, uracil => beta-alanine, thymine => 3-aminoisobutanoate (module M00046, complete in this genome):
(1) Uracil <=> 5,6-Dihydrouracil. 5,6-Dihydrouracil + NADP+ <=> Uracil + NADPH + H+ (R00978, EC 1.3.1.2). Catalysed by dihydropyrimidine dehydrogenase (NADP+): 121375609.
(2) 5,6-Dihydrouracil <=> 3-Ureidopropionate. 5,6-Dihydrouracil + H2O <=> 3-Ureidopropionate (R02269, EC 3.5.2.2). Catalysed by dihydropyrimidinase: 121381245.
(3) 3-Ureidopropionate => beta-Alanine. 3-Ureidopropionate + H2O <=> beta-Alanine + CO2 + Ammonia (R00905, EC 3.5.1.6). Catalysed by beta-ureidopropionase: 121367885.
(4) New starting compound: Thymine <=> (R)-5,6-Dihydrothymine. (R)-5,6-Dihydrothymine + NADP+ <=> Thymine + NADPH + H+ (R01415, EC 1.3.1.2). Catalysed by dihydropyrimidine dehydrogenase (NADP+): 121375609.
(5) (R)-5,6-Dihydrothymine <=> (R)-3-Ureidoisobutyrate. (R)-5,6-Dihydrothymine + H2O <=> (R)-3-Ureidoisobutyrate (R03055, EC 3.5.2.2). Catalysed by dihydropyrimidinase: 121381245.
(6) (R)-3-Ureidoisobutyrate => (R)-3-Amino-2-methylpropanoate. (R)-3-Ureidoisobutyrate + H2O <=> (R)-3-Amino-2-methylpropanoate + CO2 + Ammonia (R04666, EC 3.5.1.6). Catalysed by beta-ureidopropionase: 121367885.

Pyrimidine ribonucleotide biosynthesis, UMP => UDP/UTP,CDP/CTP (module M00052, complete in this genome):
(1) UMP <=> UDP. ATP + UMP <=> ADP + UDP (R00158, EC 2.7.4.14). Catalysed by UMP-CMP kinase: 121375435, 121392214; UMP-CMP kinase 2, mitochondrial: 121381484.
(2) UDP <=> UTP. ATP + UDP <=> ADP + UTP (R00156, EC 2.7.4.6). Catalysed by nucleoside-diphosphate kinase: 121371060, 121374142, 121383264; adenylate/nucleoside-diphosphate kinase: 121370461.
(3) UTP => CTP. ATP + UTP + Ammonia <=> ADP + Orthophosphate + CTP (R00571, EC 6.3.4.2). Catalysed by CTP synthase: 121371903. Alternatively: ATP + UTP + L-Glutamine + H2O <=> ADP + Orthophosphate + CTP + L-Glutamate (R00573, EC 6.3.4.2). Catalysed by CTP synthase: 121371903.
(4) CTP <=> CDP. ATP + CDP <=> ADP + CTP (R00570, EC 2.7.4.6). Catalysed by nucleoside-diphosphate kinase: 121371060, 121374142, 121383264; adenylate/nucleoside-diphosphate kinase: 121370461.

De novo pyrimidine biosynthesis, glutamine (+ PRPP) => UMP (module M00051, partly present):
(1) L-Glutamine => Carbamoyl phosphate. 2 ATP + L-Glutamine + HCO3- + H2O <=> 2 ADP + Orthophosphate + L-Glutamate + Carbamoyl phosphate (R00575, EC 6.3.5.5). Catalysed by carbamoyl-phosphate synthase / aspartate carbamoyltransferase / dihydroorotase: 121374889.
(2) Carbamoyl phosphate => N-Carbamoyl-L-aspartate. Carbamoyl phosphate + L-Aspartate <=> Orthophosphate + N-Carbamoyl-L-aspartate (R01397, EC 2.1.3.2). Catalysed by carbamoyl-phosphate synthase / aspartate carbamoyltransferase / dihydroorotase: 121374889.
(3) N-Carbamoyl-L-aspartate <=> (S)-Dihydroorotate. (S)-Dihydroorotate + H2O <=> N-Carbamoyl-L-aspartate (R01993, EC 3.5.2.3). Catalysed by carbamoyl-phosphate synthase / aspartate carbamoyltransferase / dihydroorotase: 121374889.
(4) (S)-Dihydroorotate <=> Orotate. (S)-Dihydroorotate + Quinone <=> Orotate + Hydroquinone (R01868, EC 1.3.5.2). Catalysed by dihydroorotate dehydrogenase: 121371025.
(5) Orotate + 5-Phospho-alpha-D-ribose 1-diphosphate <=> Orotidine 5'-phosphate. Orotidine 5'-phosphate + Diphosphate <=> Orotate + 5-Phospho-alpha-D-ribose 1-diphosphate (R01870, EC 2.4.2.10). Catalysed by uridine monophosphate synthetase: 121382272.
(6) Orotidine 5'-phosphate => UMP. Orotidine 5'-phosphate <=> UMP + CO2 (R00965, EC 4.1.1.23). Catalysed by uridine monophosphate synthetase: 121382272.

Pyrimidine deoxyribonucleotide biosynthesis, UDP => dTTP (module M00938, partly present):
(1) UDP => dUDP. dUDP + Thioredoxin disulfide + H2O <=> Thioredoxin + UDP (R02018, EC 1.17.4.1). Catalysed by ribonucleoside-diphosphate reductase subunit M2: 121375403.
(2) dUDP <=> dUTP. ATP + dUDP <=> ADP + dUTP (R02331, EC 2.7.4.6). Catalysed by nucleoside-diphosphate kinase: 121371060, 121374142, 121383264; adenylate/nucleoside-diphosphate kinase: 121370461.
(3) dUTP => dUMP. dUTP + H2O <=> dUMP + Diphosphate (R02100, EC 3.6.1.23). Catalysed by dUTP diphosphatase: 121373111.
(4) dUMP => dTMP. dUMP + 5,10-Methylenetetrahydrofolate <=> Dihydrofolate + dTMP (R02101, EC 2.1.1.45). Catalysed by thymidylate synthase: 121382180.
(5) dTMP => dTDP. ATP + dTMP <=> ADP + dTDP (R02094, EC 2.7.4.9). Catalysed by dTMP kinase: 121392531, 121371667, 121371708, 121371715.
(6) dTDP <=> dTTP. ATP + dTDP <=> ADP + dTTP (R02093, EC 2.7.4.6). Catalysed by nucleoside-diphosphate kinase: 121371060, 121374142, 121383264; adenylate/nucleoside-diphosphate kinase: 121370461.

Deoxyribonucleotide biosynthesis, ADP/GDP/CDP/UDP => dATP/dGTP/dCTP/dUTP (module M00053, partly present):
(1) ADP => dADP. dADP + Thioredoxin disulfide + H2O <=> Thioredoxin + ADP (R02017, EC 1.17.4.1). Catalysed by ribonucleoside-diphosphate reductase subunit M2: 121375403.
(2) dADP => dATP. ATP + dADP <=> ADP + dATP (R01137, EC 2.7.4.6). Catalysed by nucleoside-diphosphate kinase: 121371060, 121374142, 121383264; adenylate/nucleoside-diphosphate kinase: 121370461.
(3) New starting compound: GDP => dGDP. dGDP + Thioredoxin disulfide + H2O <=> GDP + Thioredoxin (R02019, EC 1.17.4.1). Catalysed by ribonucleoside-diphosphate reductase subunit M2: 121375403.
(4) dGDP => dGTP. ATP + dGDP <=> ADP + dGTP (R01857, EC 2.7.4.6). Catalysed by nucleoside-diphosphate kinase: 121371060, 121374142, 121383264; adenylate/nucleoside-diphosphate kinase: 121370461.
(5) New starting compound: CDP => dCDP. dCDP + Thioredoxin disulfide + H2O <=> Thioredoxin + CDP (R02024, EC 1.17.4.1). Catalysed by ribonucleoside-diphosphate reductase subunit M2: 121375403.
(6) dCDP <=> dCTP. ATP + dCDP <=> ADP + dCTP (R02326, EC 2.7.4.6). Catalysed by nucleoside-diphosphate kinase: 121371060, 121374142, 121383264; adenylate/nucleoside-diphosphate kinase: 121370461.
(7) New starting compound: UDP => dUDP. Reaction R02018 (121375403), as in step 1 of module M00938.
(8) dUDP <=> dUTP. Reaction R02331 (121371060, 121374142, 121383264, 121370461), as in step 2 of module M00938.

Further reactions:
- UMP => Uridine. UMP + H2O <=> Uridine + Orthophosphate (R00963, EC 3.1.3.5). Catalysed by 5'-nucleotidase: 121389456, 121382798, 121383188; 5'-nucleotidase: 121370821, 121370834, 121370839.
- Uridine => UMP. ATP + Uridine <=> ADP + UMP (R00964, EC 2.7.1.48). Catalysed by uridine kinase: 121384551, 121374219.
- Uracil <=> Pseudouridine 5'-phosphate. Uracil + D-Ribose 5-phosphate <=> Pseudouridine 5'-phosphate + H2O (R01055, EC 4.2.1.70). Catalysed by pseudouridylate synthase / pseudouridine kinase: 121377321.
- Uridine => UMP. UTP + Uridine <=> UDP + UMP (R00967). Catalysed by uridine kinase: 121384551, 121374219.
- Uridine => UMP. GTP + Uridine <=> GDP + UMP (R00968, EC 2.7.1.48). Catalysed by uridine kinase: 121384551, 121374219.
- Uridine => UMP. ITP + Uridine <=> IDP + UMP (R00970). Catalysed by uridine kinase: 121384551, 121374219.
- Uridine <=> Uracil. Uridine + Orthophosphate <=> Uracil + alpha-D-Ribose 1-phosphate (R01876, EC 2.4.2.3). Catalysed by uridine phosphorylase: 121366323, 121385477.
- Uridine => UMP. dGTP + Uridine <=> dGDP + UMP (R01880). Catalysed by uridine kinase: 121384551, 121374219.
- Uridine => UMP. dTTP + Uridine <=> dTDP + UMP (R02097). Catalysed by uridine kinase: 121384551, 121374219.
- Uridine => UMP. dCTP + Uridine <=> dCDP + UMP (R02327). Catalysed by uridine kinase: 121384551, 121374219.
- Uridine => UMP. dUTP + Uridine <=> dUDP + UMP (R02332). Catalysed by uridine kinase: 121384551, 121374219.
- UDP => UMP. UDP + H2O <=> UMP + Orthophosphate (R00155, EC 3.6.1.5, 3.6.1.6). Catalysed by apyrase: 121384607; soluble calcium-activated nucleotidase 1: 121366368, 121378913.
- dUMP => dUDP. ATP + dUMP <=> ADP + dUDP (R02098, EC 2.7.4.9). Catalysed by dTMP kinase: 121392531, 121371667, 121371708, 121371715.
- dUMP => Deoxyuridine. dUMP + H2O <=> Deoxyuridine + Orthophosphate (R02102, EC 3.1.3.5, 3.1.3.89). Catalysed by 5'-nucleotidase: 121389456, 121382798, 121383188; 5'-deoxynucleotidase: 121377671; 5'-nucleotidase: 121370821, 121370834, 121370839.
- Deoxyuridine => dUMP. ATP + Deoxyuridine <=> ADP + dUMP (R02099, EC 2.7.1.21). Catalysed by thymidine kinase: 121378750, 121379204, 121389314, 121390532.
- Deoxyuridine <=> Uracil. Deoxyuridine + Orthophosphate <=> Uracil + 2-Deoxy-D-ribose 1-phosphate (R02484, EC 2.4.2.3, 2.4.2.4). Catalysed by uridine phosphorylase: 121366323, 121385477; thymidine phosphorylase: 121369721.
- dTMP => Thymidine. dTMP + H2O <=> Thymidine + Orthophosphate (R01569, EC 3.1.3.5, 3.1.3.89). Catalysed by 5'-nucleotidase: 121389456, 121382798, 121383188; 5'-deoxynucleotidase: 121377671; 5'-nucleotidase: 121370821, 121370834, 121370839.
- Thymidine => dTMP. ATP + Thymidine <=> ADP + dTMP (R01567, EC 2.7.1.21). Catalysed by thymidine kinase: 121378750, 121379204, 121389314, 121390532.
- Thymidine <=> Thymine + 2-Deoxy-D-ribose 1-phosphate. Thymidine + Orthophosphate <=> Thymine + 2-Deoxy-D-ribose 1-phosphate (R01570, EC 2.4.2.4). Catalysed by thymidine phosphorylase: 121369721.
- dTDP => dTMP. dTDP + H2O <=> dTMP + Orthophosphate (R02092, EC 3.6.1.5). Catalysed by apyrase: 121384607.
- dTTP => dTDP. dTTP + H2O <=> dTDP + Orthophosphate (R02095, EC 3.6.1.5). Catalysed by apyrase: 121384607.
- UTP => UDP. UTP + H2O <=> UDP + Orthophosphate (R00159, EC 3.6.1.5). Catalysed by apyrase: 121384607.
- Cytidine => CMP. ATP + Cytidine <=> ADP + CMP (R00513, EC 2.7.1.48). Catalysed by uridine kinase: 121384551, 121374219.
- CMP => Cytidine. CMP + H2O <=> Cytidine + Orthophosphate (R00511, EC 3.1.3.5, 3.1.3.91). Catalysed by 5'-nucleotidase: 121389456, 121382798, 121383188; 5'-nucleotidase: 121370821, 121370834, 121370839; 7-methylguanosine nucleotidase: 121387344.
- Cytidine => CMP. UTP + Cytidine <=> UDP + CMP (R00516). Catalysed by uridine kinase: 121384551, 121374219.
- CMP <=> CDP. ATP + CMP <=> ADP + CDP (R00512, EC 2.7.4.14). Catalysed by UMP-CMP kinase: 121375435, 121392214; UMP-CMP kinase 2, mitochondrial: 121381484.
- CDP => CMP. CDP + H2O <=> CMP + Orthophosphate (R00514, EC 3.6.1.5). Catalysed by apyrase: 121384607.
- dCTP => dCMP. dCTP + H2O <=> dCMP + Diphosphate (R01668, EC 3.6.1.12). Catalysed by dCTP diphosphatase: 121368264.
- dCMP => dUMP. dCMP + H2O <=> dUMP + Ammonia (R01663, EC 3.5.4.12). Catalysed by dCMP deaminase: 121375251.
- dCMP => Deoxycytidine. dCMP + H2O <=> Deoxycytidine + Orthophosphate (R01664, EC 3.1.3.5, 3.1.3.89). Catalysed by 5'-nucleotidase: 121389456, 121382798, 121383188; 5'-deoxynucleotidase: 121377671; 5'-nucleotidase: 121370821, 121370834, 121370839.
- dCMP <=> dCDP. ATP + dCMP <=> ADP + dCDP (R01665, EC 2.7.4.14). Catalysed by UMP-CMP kinase: 121375435, 121392214; UMP-CMP kinase 2, mitochondrial: 121381484.
- 2'-Deoxy-5-hydroxymethylcytidine-5'-diphosphate => 2'-Deoxy-5-hydroxymethylcytidine-5'-triphosphate. 2'-Deoxy-5-hydroxymethylcytidine-5'-diphosphate + ATP <=> 2'-Deoxy-5-hydroxymethylcytidine-5'-triphosphate + ADP (R00139, EC 2.7.4.6). Catalysed by nucleoside-diphosphate kinase: 121371060, 121374142, 121383264.
- Deoxycytidine => Deoxyuridine. Deoxycytidine + H2O <=> Deoxyuridine + Ammonia (R02485, EC 3.5.4.5). Catalysed by cytidine deaminase: 121389640.
- Cytidine => CMP. GTP + Cytidine <=> GDP + CMP (R00517, EC 2.7.1.48). Catalysed by uridine kinase: 121384551, 121374219.
- Cytidine => CMP. dATP + Cytidine <=> dADP + CMP (R01548). Catalysed by uridine kinase: 121384551, 121374219.
- Cytidine => Uridine. Cytidine + H2O <=> Uridine + Ammonia (R01878, EC 3.5.4.5). Catalysed by cytidine deaminase: 121389640.
- Cytidine => CMP. dGTP + Cytidine <=> dGDP + CMP (R02091). Catalysed by uridine kinase: 121384551, 121374219.
- Cytidine => CMP. dCTP + Cytidine <=> dCDP + CMP (R02371). Catalysed by uridine kinase: 121384551, 121374219.
- Cytidine => CMP. dUTP + Cytidine <=> dUDP + CMP (R02372). Catalysed by uridine kinase: 121384551, 121374219.
- CTP => CDP. CTP + H2O <=> CDP + Orthophosphate (R00569, EC 3.6.1.5). Catalysed by apyrase: 121384607.
- P1,P4-Bis(5'-uridyl) tetraphosphate => UTP. P1,P4-Bis(5'-uridyl) tetraphosphate + H2O <=> UTP + UMP (R00969, EC 3.6.1.17). Catalysed by bis(5'-nucleosidyl)-tetraphosphatase: 121377048, 121368762, 121391491.
- Pseudouridine => Pseudouridine 5'-phosphate. ATP + Pseudouridine <=> ADP + Pseudouridine 5'-phosphate (R03315, EC 2.7.1.83). Catalysed by pseudouridylate synthase / pseudouridine kinase: 121377321.

Compounds on the reference map, across all species:
UDP; DNA; RNA; CMP; CTP; L-Glutamine; UTP; Urea; beta-Alanine; UMP; Uracil; CDP; 5-Phospho-alpha-D-ribose 1-diphosphate; Carbamoyl phosphate; Thymine; Thymidine; 3-Oxopropanoate; dCMP; Orotate; Uridine; (S)-Dihydroorotate; dTDP; dTMP; dUMP; Cytosine; Malonate; 5,6-Dihydrouracil; N-Carbamoyl-L-aspartate; dCTP; dTTP; dUTP; Cytidine; Deoxyuridine; 2-Deoxy-D-ribose 1-phosphate; dCDP; Barbiturate; Deoxycytidine; 3',5'-Cyclic CMP; 3-Hydroxypropanoate; Orotidine 5'-phosphate; Pseudouridine 5'-phosphate; (R)-3-Amino-2-methylpropanoate; dUDP; 3'-UMP; Carbamate; Pseudouridine; Methylmalonate; 2',3'-Cyclic CMP; 2',3'-Cyclic UMP; 5-Methylcytosine; 3-Ureidopropionate; 5-Hydroxymethyldeoxycytidylate; 5-Methylbarbiturate; 3'-CMP; P1,P4-Bis(5'-uridyl) tetraphosphate; 2'-Deoxy-5-hydroxymethylcytidine-5'-diphosphate; 2'-Deoxy-5-hydroxymethylcytidine-5'-triphosphate; 3-Oxo-3-ureidopropanoate; (Z)-3-Ureidoacrylate peracid; (Z)-3-Peroxyaminoacrylate; Aminoacrylate; Ureidoacrylate; 3-Oxo-3-ureidoisobutyrate; (R)-5,6-Dihydrothymine; (R)-3-Ureidoisobutyrate; 3',5'-Cyclic UMP

Modules complete in this genome:
- Pyrimidine degradation, uracil => beta-alanine, thymine => 3-aminoisobutanoate (M00046)
- Pyrimidine ribonucleotide biosynthesis, UMP => UDP/UTP,CDP/CTP (M00052)

Related pathways:
- Pentose phosphate pathway; Arginine biosynthesis; Alanine, aspartate and glutamate metabolism; Valine, leucine and isoleucine degradation; beta-Alanine metabolism
